Starch and sucrose metabolism in Paenibacillus borealis DSM 13188
Subsystem of EMBL GEMs Paenibacillus borealis DSM 13188, a genome-scale metabolic model of Paenibacillus borealis DSM 13188. It holds 3 reactions and 5 genes.
The model file names no subsystems; reactions are grouped by the subsystem or pathway that their identifiers have in BiGG, VMH, KEGG or MetaCyc, so a group may be only a fragment of its pathway.

reaction | equation | compartment | EC | gene rule | PMID
Beta-glucosidase | H2O + Cellobiose → 2 D-Glucose | cytosol | 3.2.1.74 | WP_042211341.1 or WP_042219897.1 | -
Alpha glucosidase | H2O + Maltose → 2 D-Glucose | cytosol | 3.2.1.20 | WP_042211630.1 or WP_042217160.1 | -
Maltose phosphorylase | Maltose + Phosphate → D-Glucose + Beta D Glucose 1 phosphate | cytosol | 2.4.1.8 | WP_042211631.1 | -

Genes: WP_042211341.1, WP_042219897.1, WP_042211630.1, WP_042217160.1, WP_042211631.1